Organism: Dyadobacter luticola. Proteins placed by automatic annotation (unreviewed entries).

Sub-pathway: 1-deoxy-D-xylulose 5-phosphate from D-glyceraldehyde 3-phosphate and pyruvate
Step 1 of 1: 1-deoxy-D-xylulose-5-phosphate synthase (EC 2.2.1.7). Genes: dxs (FEN17_10585, A0A5R9KUY2)
  D-glyceraldehyde 3-phosphate + pyruvate + H(+) = 1-deoxy-D-xylulose 5-phosphate + CO2 [RHEA:12605]

Pathway: 1-deoxy-D-xylulose 5-phosphate biosynthesis (metabolic intermediate biosynthesis) in Dyadobacter luticola.
